A KEGG organism pathway
Organism: Weissella confusa (Prokaryotes > Bacteria > Bacilli > Weissella)
Projected from a reference pathway through KEGG orthologs, so not all of it need apply to this organism.

[Reactions]
- L-Glutamate => gamma-L-Glutamyl-L-cysteine. ATP + L-Glutamate + L-Cysteine <=> ADP + Orthophosphate + gamma-L-Glutamyl-L-cysteine (R00894, EC 6.3.2.2). Catalysed by glutamate---cysteine ligase: C6P13_00435.
- NADPH + Glutathione disulfide => NADP+ + Glutathione. 2 Glutathione + NADP+ <=> Glutathione disulfide + NADPH + H+ (R00115, EC 1.8.1.7). Catalysed by glutathione reductase (NADPH): C6P13_05470, C6P13_05565, C6P13_09815, C6P13_09300, C6P13_08175.
- Cys-Gly => Glycine + L-Cysteine. Cys-Gly + H2O <=> L-Cysteine + Glycine (R00899, EC 3.4.11.2). Catalysed by aminopeptidase N: C6P13_04310.
- R-S-Cysteinylglycine => S-Substituted L-cysteine + Glycine. R-S-Cysteinylglycine + H2O <=> S-Substituted L-cysteine + Glycine (R04951, EC 3.4.11.2). Catalysed by aminopeptidase N: C6P13_04310.
- NADP+ => NADPH. 6-Phospho-D-gluconate + NADP+ <=> D-Ribulose 5-phosphate + CO2 + NADPH + H+ (R01528, EC 1.1.1.44). Catalysed by 6-phosphogluconate dehydrogenase: gnd (C6P13_09905), C6P13_09500.
- NADP+ => NADPH. beta-D-Glucose 6-phosphate + NADP+ <=> D-Glucono-1,5-lactone 6-phosphate + NADPH + H+ (R02736, EC 1.1.1.363, 1.1.1.49). Catalysed by glucose-6-phosphate 1-dehydrogenase: C6P13_09460.

Name of this pathway: Glutathione metabolism - Weissella confusa
KEGG pathway wcf00480
Class: Metabolism > Metabolism of other amino acids
